Organism: Beggiatoa leptomitoformis D-402, genome GCF_001305575.3 (Gammaproteobacteria); 12 of 16 orthologous groups of one pathway present.

- GltA, Citrate synthase (COG0372; EC 2.3.3.16): AL038_RS13790 (WP_062153737.1, 431 aa), AL038_RS18055 (WP_062155234.1, 377 aa)
  oxaloacetate + acetyl-CoA + H2O = citrate + CoA + H(+)
- AcnA, Aconitase A (COG1048; EC 4.2.1.3): AL038_RS18005 (WP_062155216.1, 868 aa)
  citrate = D-threo-isocitrate
- AcnB, Aconitase B (COG1049; EC 4.2.1.3): AL038_RS04965 (WP_062149874.1, 859 aa)
  citrate = D-threo-isocitrate
- LeuB, Isocitrate dehydrogenase (COG0473; EC 1.1.1.42): AL038_RS06180 (WP_062150498.1, 363 aa)
  D-threo-isocitrate + NADP(+) = 2-oxoglutarate + CO2 + NADPH
- SucA, 2-oxoglutarate dehydrogenase complex, dehydrogenase (E1) component (COG0567; EC 1.2.4.2): AL038_RS03310 (WP_062155314.1, 945 aa)
  N(6)-[(R)-lipoyl]-L-lysyl-[protein] + 2-oxoglutarate + H(+) = N(6)-[(R)-S(8)-succinyldihydrolipoyl]-L-lysyl-[protein] + CO2
- SucD, Succinyl-CoA synthetase, alpha subunit (COG0074; EC 6.2.1.5): AL038_RS16370 (WP_062154647.1, 291 aa)
  succinate + ATP + CoA = succinyl-CoA + ADP + phosphate
- SucC, Succinyl-CoA synthetase, beta subunit (COG0045; EC 6.2.1.5): AL038_RS16365 (WP_062154645.1, 388 aa)
  succinate + ATP + CoA = succinyl-CoA + ADP + phosphate
- SdhA, Succinate dehydrogenase, flavoprotein subunit (COG1053; EC 1.3.5.1): AL038_RS05530 (WP_062150170.1, 597 aa)
  a quinone + succinate = fumarate + a quinol
- SdhB/FrdB, Succinate dehydrogenase, Fe-S protein subunit (COG0479; EC 1.3.5.1): AL038_RS05525 (WP_062150167.1, 269 aa)
  a quinone + succinate = fumarate + a quinol
- TtdA, Fumarate hydratase class I, N-terminal domain (COG1951; EC 4.2.1.2): AL038_RS09770 (WP_062152319.1, 508 aa)
  (S)-malate = fumarate + H2O
- FumA, Fumarate hydratase class I, C-terminal domain (COG1838; EC 4.2.1.2): AL038_RS09770 (WP_062152319.1, 508 aa)
  (S)-malate = fumarate + H2O
- Mdh, Malate dehydrogenase (COG0039; EC 1.1.1.37): AL038_RS03315 (WP_062149001.1, 325 aa)
  (S)-malate + NAD(+) = oxaloacetate + NADH + H(+)
Not found in this genome: Icd (COG0538), IcdM (COG2838), FumC (COG0114), AllD (COG2055)

Pathway or system: TCA cycle.
